Prostaglandin biosynthesis in Oncorhynchus mykiss

Class: Lipid metabolism. Proteins placed by automatic annotation (unreviewed entries).

Member: prostaglandin-E synthase (EC 5.3.99.3). Genes: ptgesl (A0A8C7PMX9)
  prostaglandin H2 = prostaglandin E2 [RHEA:12893]
  prostaglandin H2 = (12S)-hydroxy-(5Z,8E,10E)-heptadecatrienoate + malonaldehyde [RHEA:48644]
Member. Genes: LOC110521832 (A0A8C7PLP3), ptgs1 (A0A8C7PQD0)
  (9Z,12Z)-octadecadienoate + AH2 + O2 = (9R)-hydroxy-(10E,12Z)-octadecadienoate + A + H2O [RHEA:75447]
  (9Z,12Z)-octadecadienoate + AH2 + O2 = (13S)-hydroxy-(9Z,11E)-octadecadienoate + A + H2O [RHEA:75451]
  (9Z,12Z)-octadecadienoate + AH2 + O2 = (13R)-hydroxy-(9Z,11E)-octadecadienoate + A + H2O [RHEA:75455]
  (9Z,12Z)-octadecadienoate + AH2 + O2 = (9S)-hydroxy-(10E,12Z)-octadecadienoate + A + H2O [RHEA:75459]
Member. Genes: ptgs2b (A3EZK8), ENSOMYG00000004690.2 (A0A8C7NQC0), cox-2 (A0A8C7NSH5), LOC110521832 (A0A8C7PKJ6), ptgs1 (A0A8C7PPM7)
  (9Z,12Z)-octadecadienoate + AH2 + O2 = (9R)-hydroxy-(10E,12Z)-octadecadienoate + A + H2O [RHEA:75447]
  (9Z,12Z)-octadecadienoate + AH2 + O2 = (9S)-hydroxy-(10E,12Z)-octadecadienoate + A + H2O [RHEA:75459]
  (9Z,12Z)-octadecadienoate + AH2 + O2 = (13S)-hydroxy-(9Z,11E)-octadecadienoate + A + H2O [RHEA:75451]
  (9Z,12Z)-octadecadienoate + AH2 + O2 = (13R)-hydroxy-(9Z,11E)-octadecadienoate + A + H2O [RHEA:75455]
Member. Genes: cox-1 (Q9DEQ0), ENSOMYG00000045785.2 (A0A060WL45), ENSOMYG00000004690.2 (A0A8C7NQ98), ptgs1 (A0A8C7PMX0)
  (9Z,12Z)-octadecadienoate + AH2 + O2 = (13S)-hydroxy-(9Z,11E)-octadecadienoate + A + H2O [RHEA:75451]
  (9Z,12Z)-octadecadienoate + AH2 + O2 = (13R)-hydroxy-(9Z,11E)-octadecadienoate + A + H2O [RHEA:75455]
  (9Z,12Z)-octadecadienoate + AH2 + O2 = (9R)-hydroxy-(10E,12Z)-octadecadienoate + A + H2O [RHEA:75447]
  (9Z,12Z)-octadecadienoate + AH2 + O2 = (9S)-hydroxy-(10E,12Z)-octadecadienoate + A + H2O [RHEA:75459]
Member. Genes: ENSOMYG00000004690.2 (A0A8C7NQC3), cox-2 (A0A8C7NRA3), LOC110521832 (A0A8C7PLS3), ptgs1 (A0A8C7PN05), ENSOMYG00000045785.2 (A0A8C7V1U8), ptgs2b (A0A8C7VER6)
  (9Z,12Z)-octadecadienoate + AH2 + O2 = (13S)-hydroxy-(9Z,11E)-octadecadienoate + A + H2O [RHEA:75451]
  (9Z,12Z)-octadecadienoate + AH2 + O2 = (13R)-hydroxy-(9Z,11E)-octadecadienoate + A + H2O [RHEA:75455]
  (9Z,12Z)-octadecadienoate + AH2 + O2 = (9S)-hydroxy-(10E,12Z)-octadecadienoate + A + H2O [RHEA:75459]
  (9Z,12Z)-octadecadienoate + AH2 + O2 = (9R)-hydroxy-(10E,12Z)-octadecadienoate + A + H2O [RHEA:75447]
Member. Genes: COX-2 (Q9W715), cox-2 (A0A060WQB0), ENSOMYG00000004690.2 (A0A8C7NQ36), ptgs2b (A0A8C7NS16), ptgs1 (A0A8C7PMB0), LOC110521832 (A0A8C7PMW0)
  (9Z,12Z)-octadecadienoate + AH2 + O2 = (9S)-hydroxy-(10E,12Z)-octadecadienoate + A + H2O [RHEA:75459]
  (9Z,12Z)-octadecadienoate + AH2 + O2 = (9R)-hydroxy-(10E,12Z)-octadecadienoate + A + H2O [RHEA:75447]
  (9Z,12Z)-octadecadienoate + AH2 + O2 = (13S)-hydroxy-(9Z,11E)-octadecadienoate + A + H2O [RHEA:75451]
  (9Z,12Z)-octadecadienoate + AH2 + O2 = (13R)-hydroxy-(9Z,11E)-octadecadienoate + A + H2O [RHEA:75455]
Member. Genes: ENSOMYG00000004690.2 (A0A8C7NQM4), LOC110521832 (A0A8C7PP53), ptgs2b (A0A8K9WPL8)
  (9Z,12Z)-octadecadienoate + AH2 + O2 = (9S)-hydroxy-(10E,12Z)-octadecadienoate + A + H2O [RHEA:75459]
  (9Z,12Z)-octadecadienoate + AH2 + O2 = (13S)-hydroxy-(9Z,11E)-octadecadienoate + A + H2O [RHEA:75451]
  (9Z,12Z)-octadecadienoate + AH2 + O2 = (13R)-hydroxy-(9Z,11E)-octadecadienoate + A + H2O [RHEA:75455]
  (9Z,12Z)-octadecadienoate + AH2 + O2 = (9R)-hydroxy-(10E,12Z)-octadecadienoate + A + H2O [RHEA:75447]
Other members. Genes: cox-1 (Q90W77), ptgs1 (A0A8C7PNG6), ENSOMYG00000043121.2 (A0A8C7UKY6)
